Pathway: Morphine addiction - Ursus maritimus (polar bear)
KEGG pathway umr05032
Organism: Ursus maritimus (polar bear) (Eukaryotes > Animals > Mammals > Carnivora)
Projected from a reference pathway through KEGG orthologs, so not all of it need apply to this organism.
Class: Human Diseases > Substance dependence

Morphine is an alkaloid from the plant extracts of opium poppy. Although morphine is highly effective for the treatment of pain, it is also known to be intensely addictive. We now know that the most important brain-reward circuit involves dopamine (DA) -containing neurons in the ventral tegmental area (VTA) of the midbrain and their target areas in the limbic forebrain, in particular, the nucleus accumbens (NAc) and frontal regions of cerebral cortex. Morphine can cause indirect excitation of VTA dopamine neurons by reducing inhibitory synaptic transmission mediated by GABAergic neurons. The chronic use of morphine is characterized by adaptive changes in neurons and neuronal communication; such adaptations (e.g., 'superactivation' of adenylyl cyclase) must underlie altered behaviour associated with morphine dependence and withdrawal syndrome, as well as drug-induced craving and relapse to drug use.

Interactions and regulation (reference wiring, genes placed by orthology):
Key: -> activation, -| inhibition, => induced expression, =| repressed expression, --- binding, -+- dissociation, ..> indirect effect, -/- lost interaction, ... state change.
4-Aminobutanoate -> GABRA3 group (GABRA3, GABRA1, GABRA6, GABRA2, GABRA4, GABRA5, GABRB2, GABRB1, GABRB3, GABRG2, GABRG1, GABRG3, GABRD, GABRE, GABRQ, GABRP, GABRR1, GABRR2, GABRR3); GABBR2/GABBR1
GABBR2/GABBR1 -> GNAI1 group (GNAI1, GNAI2, GNAI3, GNAO1, GNB1, GNB2, GNB3, GNB4, GNB5, GNG2, GNG3, GNG4, GNG5, GNG7, GNG8, GNG10, GNG12, GNG14, GNG13, GNGT2, 103663361 [GNG10], 103658734 [GNG11], 103658731 [GNGT1])
GNAI1 group -> KCNJ6
Morphine sulfate (USP)/Morphine hydrochloride hydrate (JP19)/Morphine (BAN) -> OPRM1
OPRM1 -> GNAI1 group
GNAI1 group -> KCNJ3 group (KCNJ3, KCNJ6, KCNJ9, KCNJ5)
GNAI1 group -| ADCY1 group (ADCY1, ADCY2, ADCY3, ADCY4, ADCY5, ADCY6, ADCY7, ADCY8, ADCY9); CACNA1A/CACNA1B
ADCY1 group -> 3',5'-Cyclic AMP
3',5'-Cyclic AMP -> PRKACB/PRKACA
GRK3 group (GRK3, GRK2, GRK5, GRK6, GRK4) -> OPRM1 (phosphorylation)
OPRM1 -> 103670935 [GNAS]/103670936 [GNAS]
GNAI1 group -> ADCY1 group
PRKACB/PRKACA -> GNAI1 group (phosphorylation)
103670935 [GNAS]/103670936 [GNAS] -> ADCY1 group
Dopamine -> DRD1
DRD1 -> 103670935 [GNAS]/103670936 [GNAS]
ARRB2/ARRB1 --- OPRM1
PRKCA/PRKCB/PRKCG -> ADCY1 group
PRKCA/PRKCB/PRKCG -> GNAI1 group (phosphorylation)
Adenosine -> ADORA1

Genes:
GNB3 (103656186): guanine nucleotide-binding protein G(I)/G(S)/G(T) subunit beta-3 [K07825]
GNG8 (103657071): guanine nucleotide-binding protein G(I)/G(S)/G(O) subunit gamma-8 [K04544]
GRK5 (103657694): G protein-coupled receptor kinase 5 isoform X1 [K08291; EC 2.7.11.16]
ADORA1 (103657790): adenosine receptor A1 [K04265]
GABRA3 (103658167): gamma-aminobutyric acid receptor subunit alpha-3 [K05175]
GABRE (103658168): gamma-aminobutyric acid receptor subunit epsilon [K05185]
103658731: guanine nucleotide-binding protein G(T) subunit gamma-T1 [K04548]
103658734: guanine nucleotide-binding protein G(I)/G(S)/G(O) subunit gamma-11 [K04546]
GNAI1 (103658775): guanine nucleotide-binding protein G(i) subunit alpha-1 [K04630]
PDE1C (103658951): calcium/calmodulin-dependent 3',5'-cyclic nucleotide phosphodiesterase 1C isoform X1 [K13755; EC 3.1.4.17]
GRK3 (103659256): beta-adrenergic receptor kinase 2 [K00910; EC 2.7.11.15]
KCNJ3 (103659471): G protein-activated inward rectifier potassium channel 1 isoform X1 [K04997]
PDE11A (103659612): dual 3',5'-cyclic-AMP and -GMP phosphodiesterase 11A [K13298; EC 3.1.4.17, 3.1.4.35]
PDE1A (103659643): calcium/calmodulin-dependent 3',5'-cyclic nucleotide phosphodiesterase 1A isoform X1 [K13755; EC 3.1.4.17]
GABRR1 (103659927): gamma-aminobutyric acid receptor subunit rho-1 [K05190]
GABRR2 (103659943): gamma-aminobutyric acid receptor subunit rho-2 [K05190]
PDE8A (103660272): high affinity cAMP-specific and IBMX-insensitive 3',5'-cyclic phosphodiesterase 8A [K18437; EC 3.1.4.53]
ARRB2 (103660451): beta-arrestin-2 isoform X1 [K04439]
GNGT2 (103660550): guanine nucleotide-binding protein G(I)/G(S)/G(O) subunit gamma-T2 [K04549]
KCNJ5 (103660668): G protein-activated inward rectifier potassium channel 4 [K04999]
PDE10A (103660816): cAMP and cAMP-inhibited cGMP 3',5'-cyclic phosphodiesterase 10A isoform X1 [K18438; EC 3.1.4.17, 3.1.4.35]
OPRM1 (103660913): LOW QUALITY PROTEIN: mu-type opioid receptor [K04215]
ADCY8 (103661704): adenylate cyclase type 8 [K08048; EC 4.6.1.1]
GNG4 (103661898): guanine nucleotide-binding protein G(I)/G(S)/G(O) subunit gamma-4 [K04541]
GABRR3 (103662017): gamma-aminobutyric acid receptor subunit rho-3 [K05190]
PRKACB (103662972): cAMP-dependent protein kinase catalytic subunit beta isoform X1 [K04345; EC 2.7.11.11]
GNG12 (103663028): guanine nucleotide-binding protein G(I)/G(S)/G(O) subunit gamma-12 [K04347]
PDE4B (103663044): cAMP-specific 3',5'-cyclic phosphodiesterase 4B [K13293; EC 3.1.4.53]
GNG5 (103663109): guanine nucleotide-binding protein G(I)/G(S)/G(O) subunit gamma-5 [K04542]
103663139: cAMP-specific 3',5'-cyclic phosphodiesterase 4B-like [K13293; EC 3.1.4.53]
103663361: guanine nucleotide-binding protein G(I)/G(S)/G(O) subunit gamma-10 [K04545]
PDE7B (103663379): cAMP-specific 3',5'-cyclic phosphodiesterase 7B isoform X1 [K18436; EC 3.1.4.53]
PDE8B (103663548): high affinity cAMP-specific and IBMX-insensitive 3',5'-cyclic phosphodiesterase 8B isoform X1 [K18437; EC 3.1.4.53]
PDE4D (103663656): cAMP-specific 3',5'-cyclic phosphodiesterase 4D isoform X2 [K13293; EC 3.1.4.53]
GRK6 (103664442): G protein-coupled receptor kinase 6 isoform X1 [K08291; EC 2.7.11.16]
DRD1 (103664469): D(1A) dopamine receptor [K04144]
GABRG2 (103664515): gamma-aminobutyric acid receptor subunit gamma-2 isoform X2 [K05186]
GABRA1 (103664516): gamma-aminobutyric acid receptor subunit alpha-1 [K05175]
GABRA6 (103664517): gamma-aminobutyric acid receptor subunit alpha-6 [K05175]
GABRB2 (103664518): gamma-aminobutyric acid receptor subunit beta-2 isoform X1 [K05181]
GABRP (103664783): gamma-aminobutyric acid receptor subunit pi [K05189]
PRKCA (103665907): protein kinase C alpha type isoform X1 [K02677; EC 2.7.11.13]
GNG13 (103668461): guanine nucleotide-binding protein G(I)/G(S)/G(O) subunit gamma-13 [K04547]
ADCY9 (103668547): adenylate cyclase type 9 [K08049; EC 4.6.1.1]
PRKCB (103668895): LOW QUALITY PROTEIN: protein kinase C beta type [K19662; EC 2.7.11.13]
SLC32A1 (103669896): vesicular inhibitory amino acid transporter [K15015]
GNB2 (103670041): guanine nucleotide-binding protein G(I)/G(S)/G(T) subunit beta-2 [K04537]
103670935: guanine nucleotide-binding protein G(s) subunit alpha [K04632]
103670936: guanine nucleotide-binding protein G(s) subunit alpha [K04632]
ADCY3 (103671685): adenylate cyclase type 3 [K08043; EC 4.6.1.1]
GABRG1 (103672699): gamma-aminobutyric acid receptor subunit gamma-1 [K05186]
GABRA2 (103672700): gamma-aminobutyric acid receptor subunit alpha-2 isoform X2 [K05175]
GABRA4 (103672702): gamma-aminobutyric acid receptor subunit alpha-4 isoform X1 [K05175]
GABRB1 (103672704): gamma-aminobutyric acid receptor subunit beta-1 isoform X1 [K05181]
GNG2 (103672837): guanine nucleotide-binding protein G(I)/G(S)/G(O) subunit gamma-2 [K07826]
PRKCG (103672914): protein kinase C gamma type [K19663; EC 2.7.11.13]
KCNJ6 (103673159): G protein-activated inward rectifier potassium channel 2 [K05000]
GNAO1 (103673898): guanine nucleotide-binding protein G(o) subunit alpha isoform X1 [K04534]
ADCY7 (103673916): adenylate cyclase type 7 isoform X1 [K08047; EC 4.6.1.1]
GABRQ (103674168): gamma-aminobutyric acid receptor subunit theta [K05192]
ADCY1 (103674675): adenylate cyclase type 1 [K08041; EC 4.6.1.1]
GNAI2 (103674803): guanine nucleotide-binding protein G(i) subunit alpha-2 [K04630]
PDE4C (103674942): cAMP-specific 3',5'-cyclic phosphodiesterase 4C [K13293; EC 3.1.4.53]
GNAI3 (103675000): guanine nucleotide-binding protein G(i) subunit alpha-3 [K04630]
CACNA1B (103675324): voltage-dependent N-type calcium channel subunit alpha-1B isoform X1 [K04849]
PDE1B (103675567): calcium/calmodulin-dependent 3',5'-cyclic nucleotide phosphodiesterase 1B isoform X1 [K13755; EC 3.1.4.17]
ADCY6 (103675618): adenylate cyclase type 6 [K08046; EC 4.6.1.1]
GNB4 (103676121): guanine nucleotide-binding protein subunit beta-4 isoform X1 [K04538]
GRK4 (103676663): G protein-coupled receptor kinase 4 isoform X1 [K08291; EC 2.7.11.16]
GNB5 (103676755): guanine nucleotide-binding protein subunit beta-5 isoform X1 [K04539]
GABRB3 (103677084): gamma-aminobutyric acid receptor subunit beta-3 isoform X3 [K05181]
GABRA5 (103677085): gamma-aminobutyric acid receptor subunit alpha-5 isoform X1 [K05175]
GABRG3 (103677112): LOW QUALITY PROTEIN: gamma-aminobutyric acid receptor subunit gamma-3 [K05186]
PDE7A (103677517): high affinity cAMP-specific 3',5'-cyclic phosphodiesterase 7A isoform X1 [K18436; EC 3.1.4.53]
PDE3A (103677806): cGMP-inhibited 3',5'-cyclic phosphodiesterase A [K19021; EC 3.1.4.17]
ARRB1 (103678059): beta-arrestin-1 isoform X2 [K04439]
PDE2A (103678109): cGMP-dependent 3',5'-cyclic phosphodiesterase isoform X1 [K18283; EC 3.1.4.17]
GNG3 (103678196): guanine nucleotide-binding protein G(I)/G(S)/G(O) subunit gamma-3 [K04540]
GABRD (103678446): gamma-aminobutyric acid receptor subunit delta [K05184]
GABBR2 (103678622): gamma-aminobutyric acid type B receptor subunit 2 [K04615]
GNG10 (103678657): guanine nucleotide-binding protein G(I)/G(S)/G(O) subunit gamma-10 [K04545]
PDE4A (103678723): cAMP-specific 3',5'-cyclic phosphodiesterase 4A isoform X1 [K13293; EC 3.1.4.53]
ADCY5 (103678826): adenylate cyclase type 5 [K08045; EC 4.6.1.1]
ADCY2 (103679250): adenylate cyclase type 2 [K08042; EC 4.6.1.1]
ADCY4 (103679331): adenylate cyclase type 4 isoform X2 [K08044; EC 4.6.1.1]
GRK2 (103679607): LOW QUALITY PROTEIN: beta-adrenergic receptor kinase 1 [K00910; EC 2.7.11.15]
GNG7 (103681653): guanine nucleotide-binding protein G(I)/G(S)/G(O) subunit gamma-7 [K04543]
GABBR1 (103681979): gamma-aminobutyric acid type B receptor subunit 1 [K04615]
GNB1 (103682042): guanine nucleotide-binding protein G(I)/G(S)/G(T) subunit beta-1 [K04536]
GNG14 (103682158): putative guanine nucleotide-binding protein G(I)/G(S)/G(O) subunit gamma-14 isoform X1 [K04347]
PRKACA (103682183): cAMP-dependent protein kinase catalytic subunit alpha [K04345; EC 2.7.11.11]
CACNA1A (103682191): voltage-dependent P/Q-type calcium channel subunit alpha-1A isoform X1 [K04344]
PDE3B (103682384): cGMP-inhibited 3',5'-cyclic phosphodiesterase B [K13296; EC 3.1.4.17]
KCNJ9 (121103962): G protein-activated inward rectifier potassium channel 3 [K05002]

Compounds on the reference map, across all species:
AMP; Calcium cation; Adenosine; Potassium cation; 4-Aminobutanoate; 3',5'-Cyclic AMP; Cl-; Dopamine

Related pathways:
GABAergic synapse; Dopaminergic synapse
